Organism: Mus musculus (translated from human by orthology)

Regulation collected from pathway and interaction resources:
- Ar (Androgen receptor) regulates transcription of [this gene product] [HTRIdb; PMID 20610535]

Target: Acot9
Identifier: Q9R0X4
Protein name: Acyl-coenzyme A thioesterase 9, mitochondrial